Riboflavin biosynthesis in Streptomyces scabiei 87.22

Class: Cofactor biosynthesis. Proteins placed by automatic annotation (unreviewed entries).

Sub-pathway: 2-hydroxy-3-oxobutyl phosphate from D-ribulose 5-phosphate
Step 1 of 1: 3,4-dihydroxy-2-butanone-4-phosphate synthase (EC 4.1.99.12); GTP cyclohydrolase II (EC 3.5.4.25). Genes: ribAB (SCAB_75621, C9Z7N9)
  D-ribulose 5-phosphate = (2S)-2-hydroxy-3-oxobutyl phosphate + formate + H(+) [RHEA:18457]
  GTP + 4 H2O = 2,5-diamino-6-hydroxy-4-(5-phosphoribosylamino)-pyrimidine + formate + 2 phosphate + 3 H(+) [RHEA:23704]

Sub-pathway: 5-amino-6-(D-ribitylamino)uracil from GTP
Step 1 of 4: GTP cyclohydrolase II (EC 3.5.4.25). Genes: ribA (SCAB_15891, C9ZBN6), ribA (SCAB_49001, C9ZFG7)
  GTP + 4 H2O = 2,5-diamino-6-hydroxy-4-(5-phosphoribosylamino)-pyrimidine + formate + 2 phosphate + 3 H(+) [RHEA:23704]
Step 2 of 4: diaminohydroxyphosphoribosylaminopyrimidine deaminase (EC 3.5.4.26); 5-amino-6-(5-phosphoribosylamino)uracil reductase (EC 1.1.1.193). Genes: SCAB_48981 (C9ZFG5)
  2,5-diamino-6-hydroxy-4-(5-phosphoribosylamino)-pyrimidine + H2O + H(+) = 5-amino-6-(5-phospho-D-ribosylamino)uracil + NH4(+) [RHEA:21868]
  5-amino-6-(5-phospho-D-ribitylamino)uracil + NADP(+) = 5-amino-6-(5-phospho-D-ribosylamino)uracil + NADPH + H(+) [RHEA:17845]

Sub-pathway: riboflavin from 2-hydroxy-3-oxobutyl phosphate and 5-amino-6-(D-ribitylamino)uracil
Step 1 of 2: 6,7-dimethyl-8-ribityllumazine synthase (EC 2.5.1.78). Genes: ribH (SCAB_75631, C9Z7P0)
  (2S)-2-hydroxy-3-oxobutyl phosphate + 5-amino-6-(D-ribitylamino)uracil = 6,7-dimethyl-8-(1-D-ribityl)lumazine + phosphate + 2 H2O + H(+) [RHEA:26152]
